Protein lipoylation via endogenous pathway in Chryseobacterium oranimense

Class: Protein modification. Proteins placed by automatic annotation (unreviewed entries).

Sub-pathway: protein N(6)-(lipoyl)lysine from octanoyl-[acyl-carrier-protein]
Step 1 of 2: lipoyl(octanoyl) transferase (EC 2.3.1.181). Genes: lipB (SAMN05421866_2919, A0A1M5TCK7)
  octanoyl-[ACP] + L-lysyl-[protein] = N(6)-octanoyl-L-lysyl-[protein] + holo-[ACP] + H(+) [RHEA:17665]
Step 2 of 2: lipoyl synthase (EC 2.8.1.8). Genes: lipA (SAMN05421866_3231, A0A1M5UHI6)
  [[Fe-S] cluster scaffold protein carrying a second [4Fe-4S](2+) cluster] + N(6)-octanoyl-L-lysyl-[protein] + 2 oxidized [2Fe-2S]-[ferredoxin] + 2 S-adenosyl-L-methionine + 4 H(+) = [[Fe-S] cluster scaffold protein] + N(6)-[(R)-dihydrolipoyl]-L-lysyl-[protein] + 4 Fe(3+) + 2 hydrogen sulfide + 2 5'-deoxyadenosine + 2 L-methionine + 2 reduced [2Fe-2S]-[ferredoxin] [RHEA:16585]
